Phenylalanine, tyrosine and tryptophan biosynthesis - Mucilaginibacter aureus
KEGG pathway maue00400
Organism: Mucilaginibacter aureus (Prokaryotes > Bacteria > Bacteroidota > Mucilaginibacter)
Genes are placed on KEGG's reference pathway by orthology. The organism may not use every step.
Only part of this genome's gene assignments is listed here.
Class: Metabolism > Amino acid metabolism

## Reactions
2-Dehydro-3-deoxy-D-arabino-heptonate 7-phosphate => 3-Dehydroquinate. 2-Dehydro-3-deoxy-D-arabino-heptonate 7-phosphate <=> 3-Dehydroquinate + Orthophosphate (R03083, EC 4.2.3.4). Catalysed by 3-dehydroquinate synthase: aroB (ACFGVR_21010).
3-Dehydroquinate <=> 3-Dehydroshikimate. 3-Dehydroquinate <=> 3-Dehydroshikimate + H2O (R03084, EC 4.2.1.10). Catalysed by 3-dehydroquinate dehydratase II: aroQ (ACFGVR_19400).
Phenylpyruvate <=> L-Phenylalanine. L-Phenylalanine + 2-Oxoglutarate <=> Phenylpyruvate + L-Glutamate (R00694, EC 2.6.1.9). Catalysed by histidinol-phosphate aminotransferase: hisC (ACFGVR_18435).
3-(4-Hydroxyphenyl)pyruvate <=> L-Tyrosine. L-Tyrosine + 2-Oxoglutarate <=> 3-(4-Hydroxyphenyl)pyruvate + L-Glutamate (R00734, EC 2.6.1.9). Catalysed by histidinol-phosphate aminotransferase: hisC.
